Efferocytosis - Pseudomonas benzopyrenica
KEGG pathway pben04148
Organism: Pseudomonas benzopyrenica (Prokaryotes > Bacteria > other Gammaproteobacteria > Pseudomonas)
The steps and any description are KEGG's general ones. This genome's genes are matched to them by orthology.
Only part of this genome's gene assignments is listed here.
Class: Cellular Processes > Transport and catabolism

[Genes]
- petA (V6W80_18040): ubiquinol-cytochrome c reductase iron-sulfur subunit [K00411; EC 7.1.1.8]
